Carbohydrate-active enzymes of one genome, by CAZy family (locus or protein name [GenBank protein]).
Glycoside Hydrolases (GH) in 17 proteins; GlycosylTransferases (GT) in 32 proteins; Carbohydrate Esterases (CE) in 1 proteins; Carbohydrate-Binding Modules (CBM) in 2 proteins

GH3 (1): Mmol_0727 [ACT47637.1]
GH5 (1): Mmol_1786 [ACT48690.1]
GH17 (1): Mmol_1240 [ACT48146.1]
GH17+GT2 (1): Mmol_1239 [ACT48145.1]
GH23 (4): Mmol_0456 [ACT47366.1]; Mmol_0559 [ACT47469.1]; Mmol_1430 [ACT48336.1]; Mmol_1995 [ACT48897.1]
GH23+CBM50+CBM50 (1): Mmol_1308 [ACT48214.1]
GH57 (1): Mmol_0830 [ACT47740.1]
GH73 (1): Mmol_0942 [ACT47851.1]
GH77 (1): Mmol_0831 [ACT47741.1]
GH102 (1): Mmol_2302 [ACT49204.1]
GH103 (1): Mmol_1589 [ACT48493.1]
GHnc (2): Mmol_1139 [ACT48045.1]; Mmol_2258 [ACT49160.1]
GT2 (5): Mmol_1035 [ACT47944.1]; Mmol_1244 [ACT48150.1]; Mmol_1033 [ACT47942.1]; Mmol_1036 [ACT47945.1]; Mmol_1789 [ACT48693.1]
GT2+GTnc (1): Mmol_1034 [ACT47943.1]
GT4 (3): Mmol_1695 [ACT48599.1]; Mmol_1787 [ACT48691.1]; Mmol_1735 [ACT48639.1]
GT4+GT26 (1): Mmol_1788 [ACT48692.1]
GT5 (1): Mmol_1352 [ACT48258.1]
GT9 (2): Mmol_1719 [ACT48623.1]; Mmol_1736 [ACT48640.1]
GT11 (1): Mmol_1031 [ACT47940.1]
GT19 (1): Mmol_1155 [ACT48061.1]
GT25 (1): Mmol_1723 [ACT48627.1]
GT28 (1): Mmol_2004 [ACT48906.1]
GT30 (1): Mmol_0048 [ACT46959.1]
GT35 (1): Mmol_1618 [ACT48522.1]
GT41 (3): Mmol_0852 [ACT47762.1]; Mmol_0910 [ACT47819.1]; Mmol_0918 [ACT47827.1]
GT51 (2): Mmol_2135 [ACT49037.1]; Mmol_2152 [ACT49054.1]
GT73 (1): Mmol_1721 [ACT48625.1]
GT83 (1): Mmol_2313 [ACT49215.1]
GT104 (1): Mmol_1427 [ACT48333.1]
GT119 (2): Mmol_2005 [ACT48907.1]; Mmol_2257 [ACT49159.1]
CE11 (1): Mmol_1997 [ACT48899.1]
CBM48+GH13 (1): Mmol_0828 [ACT47738.1]

This is Methylotenera mobilis JLW8.